Organism: Tarenaya hassleriana
Source: MapMan bin assignment (PLAZA 5.0)

Catalytic component NAA30 (1):
THA.LOC104802366

Auxiliary component NAA35 (1):
THA.LOC104826555

MapMan bin: Protein modification > acetylation > NatC N-terminal acetylase complex
Identifier: 18.2.3
Parent bin: Protein modification > acetylation
Child terms with annotated genes: Protein modification > acetylation > NatC N-terminal acetylase complex > catalytic component NAA30 (1); Protein modification > acetylation > NatC N-terminal acetylase complex > auxiliary component NAA35 (1)
